One subsystem of EMBL GEMs Carnobacterium alterfunditum DSM 5972 pf4, a genome-scale metabolic model of Carnobacterium alterfunditum DSM 5972 pf4: 88 reactions and 101 genes.
The model file names no subsystems; reactions are grouped by the subsystem or pathway that their identifiers have in BiGG, VMH, KEGG or MetaCyc, so a group may be only a fragment of its pathway.

- H+ [extracellular space] + 2 Hydroxymethyl phenol [extracellular space] <=> H+ [cytosol] + 2 Hydroxymethyl phenol [cytosol]. 2  hydroxymethyl phenol transport inout via proton symport, no gene assigned.
- L Arabinitol [extracellular space] <=> L Arabinitol [cytosol]. L arabinitol transport via passive diffusion, no gene assigned.
- ATP [cytosol] + H2O [cytosol] + R Acetoin [extracellular space] => ADP [cytosol] + H+ [cytosol] + Phosphate [cytosol] + R Acetoin [cytosol]. Acetoin transport via ABC system, no gene assigned.
- Adenosine [extracellular space] + H+ [extracellular space] => Adenosine [cytosol] + H+ [cytosol]. Adenosine transport in via proton symport, encoded by WP_034546556.1.
- ATP [cytosol] + H2O [cytosol] + L-Alanine [extracellular space] => ADP [cytosol] + L-Alanine [cytosol] + H+ [cytosol] + Phosphate [cytosol]. L-alanine transport via ABC system, encoded by WP_034545681.1 and WP_034545683.1 and WP_034545685.1 and WP_034545687.1 and WP_034548882.1.
- Phosphoenolpyruvate [cytosol] + Arbutin [extracellular space] => Arbutin 6-phosphate [cytosol] + Pyruvate [cytosol]. Arbutin transport via PEPPyr PTS, encoded by WP_034547252.1 and WP_034548148.1 and WP_034548150.1.
- L-Aspartate [extracellular space] + H+ [extracellular space] <=> L-Aspartate [cytosol] + H+ [cytosol]. L aspartate reversible transport via proton symport, encoded by WP_034546382.1.
- ATP [cytosol] + Calcium [cytosol] + H2O [cytosol] => ADP [cytosol] + H+ [cytosol] + Phosphate [cytosol] + Calcium [extracellular space]. Calcium efflux  via ABC system (EC 3.6.3, 3.6.3.8), encoded by WP_034547402.1.
- ATP [cytosol] + Cadmium [cytosol] + H2O [cytosol] => ADP [cytosol] + H+ [cytosol] + Phosphate [cytosol] + Cadmium [extracellular space]. Cadmium transport out via ABC system (EC 3.6.3.46), encoded by WP_034546480.1 or WP_034547168.1.
- Cadmium [cytosol] + H+ [extracellular space] + Potassium [extracellular space] => H+ [cytosol] + Potassium [cytosol] + Cadmium [extracellular space]. Cadminum transport out via antiport, encoded by WP_081884505.1.
- Phosphoenolpyruvate [cytosol] + Cellobiose [extracellular space] => Pyruvate [periplasm] + 6pgg c [cytosol]. Cellobiose transport via PEP:Pyr PTS, encoded by WP_034546209.1.
- ATP [cytosol] + H2O [cytosol] + Choline [extracellular space] => ADP [cytosol] + Choline [cytosol] + H+ [cytosol] + Phosphate [cytosol]. Choline transport via ABC system, encoded by (WP_034547414.1 and WP_034547416.1) or (WP_034548441.1 and WP_034548442.1 and WP_034548443.1 and WP_034549163.1).
- ATP [cytosol] + H2O [cytosol] + Choline sulfate [extracellular space] => ADP [cytosol] + H+ [cytosol] + Phosphate [cytosol] + Choline sulfate [cytosol]. Choline sulfate transport in via ABC system, encoded by WP_034548441.1 and WP_034548442.1 and WP_034548443.1 and WP_034549163.1.
- ATP [cytosol] + H2O [cytosol] + Co2+ [extracellular space] => ADP [cytosol] + Co2+ [cytosol] + H+ [cytosol] + Phosphate [cytosol]. Cobalt transport via ABC system, encoded by WP_034546889.1 and WP_034546891.1 and WP_034546893.1.
- CoA [extracellular space] <=> CoA [cytosol]. COAt, no gene assigned.
- ATP [cytosol] + H2O [cytosol] + L-Carnitine [extracellular space] => ADP [cytosol] + L-Carnitine [cytosol] + H+ [cytosol] + Phosphate [cytosol]. L-carnitine transport via ABC system, encoded by (WP_034547414.1 and WP_034547416.1) or (WP_034548441.1 and WP_034548442.1 and WP_034548443.1 and WP_034549163.1).
- ATP [cytosol] + Cu2+ [cytosol] + H2O [cytosol] => ADP [cytosol] + H+ [cytosol] + Phosphate [cytosol] + Cu2+ [extracellular space]. Copper export via ATPase (EC 3.6.3.4), encoded by WP_034546179.1 or WP_034546387.1 or WP_034547607.1.
- Cytidine [extracellular space] + H+ [extracellular space] => Cytidine [cytosol] + H+ [cytosol]. Cytidine transport in via proton symport, encoded by WP_034546556.1.
- D-Alanine [extracellular space] + H+ [extracellular space] <=> D-Alanine [cytosol] + H+ [cytosol]. D-alanine transport via proton symport, encoded by WP_034547354.1.
- Dodecanoate (n-C12:0) [periplasm] + H+ [periplasm] => Dodecanoate (n-C12:0) [cytosol] + H+ [cytosol]. Dodecanoate transport via proton symport, no gene assigned.
- H+ [extracellular space] + Dextrin [extracellular space] => H+ [cytosol] + Dextrin [cytosol]. Dextrin transport in via proton symport, no gene assigned.
- ATP [cytosol] + H2O [cytosol] + Cys-Gly [extracellular space] => ADP [cytosol] + Cys-Gly [cytosol] + H+ [cytosol] + Phosphate [cytosol]. Dipeptide transport via ABC system  cgly, encoded by WP_034546370.1 and WP_034548100.1 and WP_034548101.1 and WP_034548103.1.
- H+ [extracellular space] + D-Serine [extracellular space] <=> H+ [cytosol] + D-Serine [cytosol]. D-serine transport via proton symport, encoded by WP_034547354.1.
- ATP [cytosol] + H2O [cytosol] + Fe2+ [extracellular space] => ADP [cytosol] + Fe2+ [cytosol] + H+ [cytosol] + Phosphate [cytosol]. Iron (II) transport via ABC system, encoded by WP_034546743.1 or WP_034547023.1.
- H+ [extracellular space] + Folate [extracellular space] <=> H+ [cytosol] + Folate [cytosol]. Folate transport via proton simport, no gene assigned.
- Phosphoenolpyruvate [cytosol] + D-Fructose [extracellular space] => D-Fructose 1-phosphate [cytosol] + Pyruvate [cytosol]. D-fructose transport via PEP:Pyr PTS, encoded by WP_034548744.1 or (WP_034548148.1 and WP_034548150.1 and WP_034548744.1).
- Fumarate [extracellular space] + H+ [extracellular space] <=> Fumarate [cytosol] + H+ [cytosol]. Fumarate reversible transport via symport, encoded by WP_034546382.1.
- Phosphoenolpyruvate [cytosol] + D-Glucosamine [extracellular space] => D-Glucosamine 6-phosphate [cytosol] + Pyruvate [cytosol]. D-glucosamine transport via PEP:Pyr PTS, encoded by WP_034548148.1 and WP_034548150.1 and WP_081884468.1.
- ATP [cytosol] + H2O [cytosol] + Gamma-butyrobetaine [extracellular space] => ADP [cytosol] + Gamma-butyrobetaine [cytosol] + H+ [cytosol] + Phosphate [cytosol]. Gamma butyrobetaine transport in via ABC system, encoded by WP_034548441.1 and WP_034548442.1 and WP_034548443.1 and WP_034549163.1.
- H+ [extracellular space] + D Gluconate [extracellular space] => H+ [cytosol] + D Gluconate [cytosol]. D gluconate transport via proton symport, no gene assigned.
- Phosphoenolpyruvate [cytosol] + D-Glucose [extracellular space] => D-Glucose 6-phosphate [cytosol] + Pyruvate [cytosol]. D-glucose transport via PEP:Pyr PTS, encoded by (WP_034545989.1 and WP_081884468.1) or (WP_034545989.1 and WP_034546200.1 and WP_081884468.1) or (WP_034545989.1 and WP_034548148.1 and WP_034548150.1).
- ATP [cytosol] + H2O [cytosol] + L-Glutamine [extracellular space] => ADP [cytosol] + L-Glutamine [cytosol] + H+ [cytosol] + Phosphate [cytosol]. L-glutamine transport via ABC system (EC 3.6.3.21), encoded by (WP_034548289.1 and WP_034548292.1 and WP_034548294.1) or (WP_034547700.1 and WP_034547702.1 and WP_034547703.1 and WP_034549095.1).
- ATP [cytosol] + H2O [cytosol] + L-Glutamate [extracellular space] => ADP [cytosol] + L-Glutamate [cytosol] + H+ [cytosol] + Phosphate [cytosol]. L-glutamate transport via ABC system (EC 3.6.3.21), encoded by WP_034548745.1 and WP_034548746.1.
- L-Glutamate [extracellular space] + H+ [extracellular space] <=> L-Glutamate [cytosol] + H+ [cytosol]. L glutamate transport via proton symport  reversible, encoded by WP_034546382.1.
- L-Glutamate [extracellular space] + Sodium [extracellular space] => L-Glutamate [cytosol] + Sodium [cytosol]. Na+/glutamate symport, encoded by WP_034546382.1 or WP_034547406.1.
- ATP [cytosol] + H2O [cytosol] + Glycine betaine [extracellular space] => ADP [cytosol] + Glycine betaine [cytosol] + H+ [cytosol] + Phosphate [cytosol]. Glycine betaine transport via ABC system, encoded by (WP_034547414.1 and WP_034547416.1) or (WP_034547116.1 and WP_034548433.1 and WP_034549160.1) or (WP_034548435.1 and WP_034549006.1 and WP_034549160.1) or (WP_034548441.1 and WP_034548442.1 and WP_034548443.1 and WP_034549163.1).
- Glycine betaine [extracellular space] + H+ [extracellular space] <=> Glycine betaine [cytosol] + H+ [cytosol]. Glycine betaine transport via proton symport, reversible, no gene assigned.
- Glycerol [extracellular space] => Glycerol [cytosol]. Glycerol transport via uniport (facilitated diffusion), encoded by WP_034545344.1.
- H+ [periplasm] + Hexadecanoate (n-C16:0) [periplasm] => H+ [cytosol] + Hexadecanoate (n-C16:0) [cytosol]. Hexadecanoate transport via proton symport, no gene assigned.
- H+ [extracellular space] + 4-Hydroxyphenylacetate [extracellular space] <=> H+ [cytosol] + 4-Hydroxyphenylacetate [cytosol]. Ydroxyphenylacetate transport in via proton symporter, no gene assigned.
- H+ [extracellular space] + Hydroquinone [extracellular space] <=> H+ [cytosol] + Hydroquinone [cytosol]. Hydroquinone transport inout via proton symport, no gene assigned.
- ATP [cytosol] + H2O [cytosol] + L-Isoleucine [extracellular space] => ADP [cytosol] + H+ [cytosol] + L-Isoleucine [cytosol] + Phosphate [cytosol]. L-isoleucine transport via ABC system, encoded by WP_034545681.1 and WP_034545683.1 and WP_034545685.1 and WP_034545687.1 and WP_034548882.1.
- H+ [extracellular space] + L-Isoleucine [extracellular space] <=> H+ [cytosol] + L-Isoleucine [cytosol]. L isoleucine reversible transport via proton symport, encoded by WP_034546114.1.
- H+ [extracellular space] + Myo-Inositol [extracellular space] <=> H+ [cytosol] + Myo-Inositol [cytosol]. Inositol transport in via proton symport, no gene assigned.
- Phosphoenolpyruvate [cytosol] + Lactose [extracellular space] => Pyruvate [cytosol] + Lactose-6-phosphate [cytosol]. Lactose transport via PEP:Pyr PTS, no gene assigned.
- ATP [cytosol] + H2O [cytosol] + L-Leucine [extracellular space] => ADP [cytosol] + H+ [cytosol] + L-Leucine [cytosol] + Phosphate [cytosol]. L-leucine transport via ABC system, encoded by WP_034545681.1 and WP_034545683.1 and WP_034545685.1 and WP_034545687.1 and WP_034548882.1.
- H+ [extracellular space] + L-Leucine [extracellular space] <=> H+ [cytosol] + L-Leucine [cytosol]. L leucine reversible transport via proton symport, encoded by WP_034546114.1.
- L-Lactate [cytosol] + Sodium [cytosol] + 2 H+ [extracellular space] + L-Malate [extracellular space] => 2 H+ [cytosol] + L-Malate [cytosol] + L-Lactate [extracellular space] + Sodium [extracellular space]. Malate HNa lactate antiporter, encoded by WP_034547398.1.
- H+ [extracellular space] + L-Malate [extracellular space] <=> H+ [cytosol] + L-Malate [cytosol]. L malate reversible transport via proton symport, encoded by WP_034546382.1.
- ATP [cytosol] + H2O [cytosol] + Maltose [extracellular space] => ADP [cytosol] + H+ [cytosol] + Maltose [cytosol] + Phosphate [cytosol]. Maltose transport via ABC system (EC 3.6.3.19), encoded by WP_034545157.1 and WP_034545159.1 and WP_034545160.1.
- ATP [cytosol] + H2O [cytosol] + Maltoheptaose [extracellular space] => ADP [cytosol] + H+ [cytosol] + Maltoheptaose [cytosol] + Phosphate [cytosol]. MALTHPabc, no gene assigned.
- Phosphoenolpyruvate [cytosol] + Maltose [extracellular space] => Maltose 6'-phosphate [cytosol] + Pyruvate [cytosol]. Maltose transport via PEP:Pyr PTS, no gene assigned.
- Phosphoenolpyruvate [cytosol] + D-Mannose [extracellular space] => D-Mannose 6-phosphate [cytosol] + Pyruvate [cytosol]. D-mannose transport via PEP:Pyr PTS, encoded by WP_034546624.1 and WP_034548148.1 and WP_034548150.1.
- ATP [cytosol] + H2O [cytosol] + L-Methionine [extracellular space] => ADP [cytosol] + H+ [cytosol] + L-Methionine [cytosol] + Phosphate [cytosol]. L-methionine transport via ABC system, encoded by (WP_034547565.1 and WP_034547567.1 and WP_034547569.1) or (WP_034548709.1 and WP_034548710.1 and WP_034549188.1).
- ATP [cytosol] + H2O [cytosol] + L Methionine S oxide [extracellular space] => ADP [cytosol] + H+ [cytosol] + Phosphate [cytosol] + L Methionine S oxide [cytosol]. L methionine S oxide transport via ABC system, encoded by WP_034547565.1 and WP_034547567.1 and WP_034547569.1.
- ATP [cytosol] + H2O [cytosol] + L methionine R oxide [extracellular space] => ADP [cytosol] + H+ [cytosol] + Phosphate [cytosol] + L methionine R oxide [cytosol]. L methionine R oxide transport via ABC system, encoded by WP_034547565.1 and WP_034547567.1 and WP_034547569.1.
- ATP [cytosol] + H2O [cytosol] + Magnesium [extracellular space] => ADP [cytosol] + H+ [cytosol] + Magnesium [cytosol] + Phosphate [cytosol]. Magnesium transport via ABC system (EC 3.6.3.2), encoded by WP_034547913.1.
- Magnesium [extracellular space] => Magnesium [cytosol]. Magnesium transport in/out via permease (no H+), encoded by WP_034548117.1.
- ATP [cytosol] + H2O [cytosol] + Mn2+ [extracellular space] => ADP [cytosol] + H+ [cytosol] + Mn2+ [cytosol] + Phosphate [cytosol]. Manganese transport via ABC system (EC 3.6.3.35), encoded by WP_034547972.1 and WP_034547974.1 and WP_034547976.1 and WP_034547978.1.
- ATP [cytosol] + H2O [cytosol] + Nickel [extracellular space] => ADP [cytosol] + H+ [cytosol] + Nickel [cytosol] + Phosphate [cytosol]. Nickel transport via ABC system (EC 3.6.3.24), no gene assigned.
- H+ [extracellular space] + Nitrite [extracellular space] <=> H+ [cytosol] + Nitrite [cytosol]. Nitrite transport in via proton symport, reversible, encoded by WP_034547761.1.
- H+ [periplasm] + Undecaprenyl diphosphate galactose-rhamnose-mannose-abequose-acetyl [cytosol] => H+ [cytosol] + Undecaprenyl diphosphate galactose-rhamnose-mannose-abequose-acetyl [periplasm]. O-antigen unit (O5) translocase, no gene assigned.
- Undecaprenyl diphosphate galactose-rhamnose-mannose-abequose-acetyl [periplasm] => Undecaprenyl diphosphate galactose-rhamnose-mannose-abequose-acetyl [extracellular space]. O-antigen unit (O5) translocase, no gene assigned.
- H+ [periplasm] + Octadecanoate (n-C18:0) [periplasm] => H+ [cytosol] + Octadecanoate (n-C18:0) [cytosol]. Octadecanoate transport via proton symport, no gene assigned.
- H+ [periplasm] + Octadecenoate (n-C18:1) [periplasm] => H+ [cytosol] + Octadecenoate (n-C18:1) [cytosol]. Octadecenoate transport via proton symport, no gene assigned.
- H+ [extracellular space] + L-Phenylalanine [extracellular space] <=> H+ [cytosol] + L-Phenylalanine [cytosol]. L phenylalanine reversible transport via proton symport, no gene assigned.
- ATP [cytosol] + H2O [cytosol] + Phosphate [extracellular space] => ADP [cytosol] + H+ [cytosol] + 2 Phosphate [cytosol]. Phosphate transport via ABC system (EC 3.6.3.27), encoded by WP_034547470.1 or (WP_034546448.1 and WP_034546450.1 and WP_034546452.1 and WP_051905731.1) or (WP_034547464.1 and WP_034547466.1 and WP_034547467.1 and WP_034547468.1 and WP_034547470.1).
- ATP [cytosol] + H2O [cytosol] + L-Proline [extracellular space] => ADP [cytosol] + H+ [cytosol] + Phosphate [cytosol] + L-Proline [cytosol]. L-proline transport via ABC system, encoded by (WP_034547414.1 and WP_034547416.1) or (WP_034547116.1 and WP_034548433.1 and WP_034549160.1).
- H+ [extracellular space] + Raffinose [extracellular space] => H+ [cytosol] + Raffinose [cytosol]. Raffinose transport in via proton symport, no gene assigned.
- H+ [extracellular space] + Riboflavin [extracellular space] => H+ [cytosol] + Riboflavin [cytosol]. Riboflavin transport in via proton symport, encoded by WP_034548529.1.
- Phosphoenolpyruvate [cytosol] + Salicin [extracellular space] => Pyruvate [cytosol] + Salicin 6-phosphate [cytosol]. Salicin transport via PEP:Pyr PTS, encoded by WP_034547252.1 and WP_034548148.1 and WP_034548150.1.
- H+ [extracellular space] + Sulfate [extracellular space] => H+ [cytosol] + Sulfate [cytosol]. Sulfate transport in via proton symport, encoded by WP_034546458.1 or WP_034548069.1 or WP_051905729.1.
- ATP [cytosol] + H2O [cytosol] + Spermidine [extracellular space] => ADP [cytosol] + H+ [cytosol] + Phosphate [cytosol] + Spermidine [cytosol]. Spermidine transport via ABC system (EC 3.6.3.31), encoded by WP_034546049.1 and WP_034546052.1 and WP_034546053.1 and WP_034546055.1.
- Sulfur [extracellular space] <=> Sulfur [cytosol]. Sulfur diffusion, spontaneous (no gene).
- Phosphoenolpyruvate [cytosol] + Sucrose [extracellular space] => Pyruvate [cytosol] + Sucrose 6-phosphate [cytosol]. Sucrose transport via PEP:Pyr PTS, encoded by WP_034546219.1 or (WP_034545231.1 and WP_034548148.1 and WP_034548150.1) or (WP_034546219.1 and WP_034548148.1 and WP_034548150.1).
- H+ [extracellular space] + Thymidine [extracellular space] => H+ [cytosol] + Thymidine [cytosol]. Thymidine transport in via proton symport, encoded by WP_034546556.1.
- Phosphoenolpyruvate [cytosol] + Trehalose [extracellular space] => Pyruvate [cytosol] + Alpha,alpha'-Trehalose 6-phosphate [cytosol]. Trehalose transport via PEP:Pyr PTS (EC 2.7.1.69), encoded by WP_034546219.1 and WP_034548148.1 and WP_034548150.1.
- H+ [extracellular space] + L-Tryptophan [extracellular space] <=> H+ [cytosol] + L-Tryptophan [cytosol]. L tryptophan reversible transport via proton symport, no gene assigned.
- H+ [extracellular space] + Uracil [extracellular space] => H+ [cytosol] + Uracil [cytosol]. Uracil transport in via proton symport, encoded by WP_034547143.1.
- ATP [cytosol] + H2O [cytosol] + L-Valine [extracellular space] => ADP [cytosol] + H+ [cytosol] + Phosphate [cytosol] + L-Valine [cytosol]. L-valine transport via ABC system, encoded by WP_034545681.1 and WP_034545683.1 and WP_034545685.1 and WP_034545687.1 and WP_034548882.1.
- H+ [extracellular space] + L-Valine [extracellular space] <=> H+ [cytosol] + L-Valine [cytosol]. L valine reversible transport via proton symport, encoded by WP_034546114.1.
- H+ [extracellular space] + Xanthine [extracellular space] => H+ [cytosol] + Xanthine [cytosol]. Xanthine transport in via proton symport, encoded by WP_034546341.1.
- Formate [extracellular space] + H+ [extracellular space] => Formate [cytosol] + H+ [cytosol]. Formate transport in via proton symport, encoded by WP_034547761.1.
- Formate [cytosol] + H+ [extracellular space] => H+ [cytosol] + Formate [extracellular space]. Formate transport out via proton antiport, encoded by WP_034547761.1.
- ATP [cytosol] + H2O [cytosol] + D-Ribose [extracellular space] => ADP [cytosol] + H+ [cytosol] + Phosphate [cytosol] + D-Ribose [cytosol]. D-ribose transport via ABC system (EC 3.6.3.17), encoded by WP_034545264.1 and WP_034545268.1 and WP_034545271.1 and WP_034545273.1.
- ATP [cytosol] + H2O [cytosol] + D-Ribose [cytosol] => ADP [cytosol] + H+ [cytosol] + Phosphate [cytosol] + D-Ribose [extracellular space]. D ribose transport out via ABC system, encoded by WP_034545264.1 and WP_034545268.1 and WP_034545271.1 and WP_034545273.1.
- Zinc [cytosol] + H+ [extracellular space] + Potassium [extracellular space] => H+ [cytosol] + Potassium [cytosol] + Zinc [extracellular space]. Zinc transport out via antiport, encoded by WP_081884505.1.
- ATP [cytosol] + H2O [cytosol] + Zinc [extracellular space] => ADP [cytosol] + H+ [cytosol] + Phosphate [cytosol] + Zinc [cytosol]. Zinc transport via ABC system (EC 3.6.3.5), encoded by WP_034546856.1 and WP_034547204.1 and WP_034547206.1.

Subsystem: Transport